Regulon: Cc02_g05970 targets (part 2 of 2)
Species: Coffea canephora
Database: PlantRegMap
Method: promoter scan with the factor's binding motif, no further support

Genes with the motif in their promoter, continued:
Cc07_g11170, Cc08_g10460, Cc10_g04220, Cc08_g12720, Cc02_g01480, Cc02_g20600, Cc00_g12840, Cc10_g15780, Cc04_g11170, Cc01_g21260, Cc06_g20470, Cc11_g09990, Cc11_g07990, Cc00_g34180, Cc08_g04640, Cc04_g11410, Cc02_g37020, Cc00_g08000, Cc07_g06800, Cc09_g10020, Cc10_g15010, Cc04_g17260, Cc07_g04940, Cc03_g02890, Cc08_g16050,
Cc08_g08020, Cc07_g07010, Cc10_g09910, Cc07_g03150, Cc04_g00320, Cc05_g11450, Cc00_g30870, Cc04_g14150, Cc01_g13530, Cc09_g10710, Cc06_g23030, Cc11_g15790, Cc11_g00800, Cc02_g01240, Cc07_g02810, Cc09_g02810, Cc09_g09250, Cc06_g08640, Cc02_g09160, Cc00_g01850, Cc08_g03010, Cc01_g03260, Cc06_g16640, Cc00_g23540, Cc08_g03820,
Cc01_g17360, Cc09_g01510, Cc02_g08710, Cc06_g09430, Cc01_g09090, Cc04_g06990, Cc07_g10750, Cc09_g03100, Cc08_g06680, Cc05_g00010, Cc08_g00640, Cc07_g12880, Cc00_g06710, Cc07_g08430, Cc06_g04900, Cc05_g05030, Cc00_g26030, Cc01_g21100, Cc02_g38570, Cc03_g14220, Cc05_g14910, Cc04_g15450, Cc01_g14030, Cc11_g17500, Cc09_g00990,
Cc07_g00300, Cc01_g21790, Cc00_g29160, Cc01_g06470, Cc04_g09430, Cc09_g09580, Cc05_g16350, Cc02_g26240, Cc11_g14960, Cc04_g06260, Cc08_g05860, Cc10_g16200, Cc07_g21060, Cc00_g17150, Cc06_g20390, Cc02_g12600, Cc08_g08330, Cc05_g15790, Cc06_g09290, Cc05_g16230, Cc05_g04460, Cc05_g16260, Cc05_g07640, Cc06_g09650, Cc00_g31660,
Cc09_g02050, Cc11_g07450, Cc07_g17080, Cc00_g24400, Cc00_g24770, Cc08_g11790, Cc09_g02170, Cc01_g03070, Cc11_g15610, Cc03_g00260, Cc03_g02710, Cc07_g07090, Cc02_g34390, Cc01_g06420, Cc02_g27960, Cc03_g05790, Cc00_g10620, Cc01_g08530, Cc07_g21460, Cc08_g16440, Cc00_g28690, Cc11_g04720, Cc07_g09600, Cc05_g09930, Cc06_g12410,
Cc08_g11330, Cc01_g18810, Cc10_g14930, Cc05_g16420, Cc01_g14440, Cc04_g09720, Cc08_g12970, Cc02_g39930, Cc00_g18300, Cc02_g19700, Cc08_g02290, Cc07_g07040, Cc02_g03680, Cc00_g04990, Cc04_g16010, Cc07_g01010, Cc00_g20750, Cc00_g32000, Cc06_g14690, Cc06_g01870, Cc07_g12870, Cc03_g02720, Cc08_g03430, Cc10_g12170, Cc09_g02100,
Cc00_g33450, Cc11_g15230, Cc01_g11490, Cc00_g13720, Cc11_g10030, Cc10_g08810, Cc04_g14300, Cc06_g02640, Cc00_g16990, Cc02_g10680, Cc08_g01020, Cc08_g16470, Cc03_g16200, Cc02_g24360, Cc02_g06940, Cc00_g10810, Cc02_g04460, Cc06_g10590, Cc09_g05480, Cc11_g03930, Cc10_g04780, Cc09_g06750, Cc08_g10640, Cc11_g03980, Cc01_g10790,
Cc07_g09380, Cc00_g21140, Cc04_g03720, Cc01_g02180, Cc02_g05260, Cc07_g03250, Cc01_g10340, Cc07_g14610, Cc07_g06220, Cc09_g09400, Cc02_g34730, Cc07_g00470, Cc00_g34690, Cc00_g24750, Cc02_g17910, Cc03_g14030, Cc08_g04280, Cc02_g19760, Cc05_g00070, Cc06_g11810, Cc01_g21870, Cc01_g10980, Cc02_g20640, Cc06_g01660, Cc00_g10550,
Cc11_g03570, Cc08_g03910, Cc03_g14130, Cc09_g09590, Cc07_g14880, Cc04_g11270, Cc01_g03850, Cc04_g00480, Cc03_g01120, Cc02_g20770, Cc03_g04780, Cc02_g32100, Cc00_g08360, Cc01_g13030, Cc10_g12570, Cc04_g04360, Cc10_g13540, Cc02_g22160, Cc07_g01110, Cc05_g12290, Cc00_g19980, Cc02_g05160, Cc07_g00420, Cc01_g13400, Cc01_g14790,
Cc01_g19880, Cc02_g03180, Cc01_g03620, Cc01_g14580, Cc10_g09440, Cc04_g02070, Cc06_g01130, Cc02_g03520, Cc02_g32200, Cc00_g10850, Cc07_g19290, Cc03_g07270, Cc00_g13870, Cc11_g01670, Cc07_g09290, Cc07_g00030, Cc04_g03030, Cc07_g11040, Cc00_g29750, Cc07_g20200, Cc07_g01570, Cc06_g09910, Cc08_g00870, Cc07_g19500, Cc01_g14300,
Cc08_g14210, Cc01_g17800, Cc04_g06190, Cc00_g30810, Cc10_g07250, Cc03_g12820, Cc10_g00140, Cc07_g14630, Cc11_g16920, Cc11_g08010, Cc06_g14440, Cc06_g03180, Cc06_g03300, Cc06_g20810, Cc05_g11490, Cc07_g00750, Cc03_g10490, Cc05_g05590, Cc06_g15800, Cc02_g07260, Cc11_g15660, Cc00_g02700, Cc06_g10760, Cc07_g12050, Cc07_g14650,
Cc00_g04300, Cc07_g06080, Cc07_g06010, Cc03_g13410, Cc09_g00440, Cc02_g20580, Cc09_g06080, Cc09_g04640, Cc02_g25820, Cc08_g07680, Cc02_g34310, Cc02_g02550, Cc06_g22900, Cc05_g07570, Cc01_g21130, Cc03_g07650, Cc10_g05670, Cc05_g07490, Cc02_g00510, Cc06_g02180, Cc00_g22020, Cc02_g36340, Cc02_g17590, Cc05_g03090, Cc05_g14540,
Cc09_g10420, Cc02_g06800, Cc00_g16010, Cc11_g11440, Cc03_g02310, Cc07_g20330, Cc00_g06740, Cc02_g25760, Cc07_g13950, Cc00_g21460, Cc10_g03690, Cc06_g09720, Cc08_g03020, Cc05_g06740, Cc02_g11160, Cc02_g16990, Cc02_g33400, Cc02_g05170, Cc07_g19070, Cc04_g09420, Cc02_g20620, Cc05_g05430, Cc11_g16780, Cc02_g25390, Cc02_g34690,
Cc02_g08320, Cc06_g02600, Cc10_g02060, Cc00_g29650, Cc04_g00470, Cc00_g21110, Cc01_g16690, Cc10_g16460, Cc04_g05680, Cc08_g15330, Cc10_g12980, Cc09_g04660, Cc00_g13040, Cc09_g04880, Cc02_g33870, Cc06_g02730, Cc03_g07210, Cc00_g27010, Cc06_g23020, Cc02_g38670, Cc03_g02090, Cc02_g02360, Cc06_g14750, Cc04_g08550, Cc10_g03180,
Cc05_g07750, Cc02_g28760, Cc00_g28710, Cc01_g12410, Cc03_g13370, Cc06_g03060, Cc07_g09770, Cc01_g15160, Cc04_g07930, Cc06_g03150, Cc06_g09390, Cc02_g14730, Cc01_g01920, Cc08_g14490, Cc10_g15270, Cc02_g34530, Cc06_g17610, Cc02_g20140, Cc08_g01750, Cc02_g16260, Cc11_g04740, Cc02_g02500, Cc01_g04420, Cc07_g18450, Cc02_g15410,
Cc02_g18310, Cc00_g04250, Cc11_g12870, Cc00_g20370, Cc02_g29350, Cc07_g00790, Cc07_g13130, Cc05_g05660, Cc09_g06810, Cc01_g04530, Cc09_g04220, Cc02_g22260, Cc02_g14630, Cc06_g01520, Cc06_g00500, Cc05_g09940, Cc02_g02900, Cc02_g16320, Cc00_g25910, Cc09_g02900, Cc01_g11560, Cc02_g08660, Cc06_g04030, Cc00_g09770, Cc00_g32750,
Cc00_g09510, Cc08_g09370, Cc03_g06840, Cc04_g11610, Cc07_g02470, Cc01_g16550, Cc01_g17040, Cc10_g00650, Cc10_g12660, Cc09_g00530, Cc00_g20390, Cc05_g08220, Cc10_g13490, Cc11_g13750, Cc02_g10870, Cc06_g21360, Cc02_g04750, Cc00_g16200, Cc08_g13030, Cc03_g12660, Cc11_g12280, Cc09_g01150, Cc07_g20810, Cc02_g19450, Cc02_g32330,
Cc02_g36850, Cc07_g02590, Cc11_g04490, Cc00_g14930, Cc10_g00330, Cc01_g18420, Cc02_g17120, Cc08_g14810, Cc02_g09080, Cc00_g17400, Cc02_g33250, Cc08_g16280, Cc00_g21270, Cc01_g17750, Cc07_g15500, Cc05_g15180, Cc00_g17600, Cc02_g09930, Cc05_g01630, Cc02_g03190, Cc07_g15880, Cc07_g19780, Cc00_g12990, Cc00_g19230, Cc00_g04870,
Cc02_g25440, Cc10_g11800, Cc09_g03050, Cc08_g15500, Cc01_g12150, Cc01_g05770, Cc11_g13220, Cc00_g05860, Cc07_g20790, Cc10_g10860, Cc01_g14210, Cc01_g20650, Cc03_g11090, Cc00_g31420, Cc01_g08990, Cc06_g10510, Cc08_g05950, Cc08_g05320, Cc07_g12960, Cc02_g27730, Cc00_g24850, Cc03_g12100, Cc02_g37620, Cc07_g03480, Cc01_g16440,
Cc07_g14000, Cc05_g08450, Cc10_g12200, Cc00_g04430, Cc00_g32130, Cc08_g14690, Cc06_g22380, Cc00_g00280, Cc02_g29660, Cc02_g00530, Cc07_g08450, Cc02_g19020, Cc06_g16560, Cc00_g09480, Cc02_g18390, Cc00_g28000, Cc06_g01710, Cc02_g18400, Cc01_g11270, Cc02_g23470, Cc06_g07270, Cc07_g14300, Cc09_g05660, Cc06_g05380, Cc06_g11360,
Cc05_g12750, Cc05_g04790, Cc02_g00410, Cc01_g17610, Cc06_g22720, Cc04_g14340, Cc04_g12910, Cc03_g10910, Cc00_g06430, Cc03_g00910, Cc01_g16160, Cc07_g11120, Cc10_g09270, Cc09_g03670, Cc08_g12890, Cc08_g02270, Cc10_g09250, Cc10_g01850, Cc08_g04040, Cc10_g15790, Cc04_g00910, Cc05_g02060, Cc09_g07280, Cc06_g07290, Cc05_g05220,
Cc05_g15450, Cc05_g10970, Cc07_g16110, Cc09_g04840, Cc01_g01450, Cc00_g13500, Cc03_g07690, Cc02_g09260, Cc00_g15250, Cc00_g19600, Cc00_g04880, Cc11_g11300, Cc08_g09970, Cc06_g12980, Cc03_g04260, Cc10_g13560, Cc05_g07650, Cc02_g13700, Cc08_g04310, Cc00_g28730, Cc02_g24280, Cc04_g16160, Cc00_g05940, Cc07_g00720, Cc08_g08030,
Cc10_g02440, Cc03_g09930, Cc00_g21380, Cc06_g10460, Cc11_g04150, Cc06_g02990, Cc08_g03240, Cc10_g01630, Cc01_g17670, Cc08_g09300, Cc00_g06540, Cc00_g33950, Cc08_g13520, Cc02_g00660, Cc02_g37060, Cc03_g14760, Cc01_g16480, Cc11_g02950, Cc11_g02980, Cc01_g16710, Cc03_g04360, Cc00_g14190, Cc05_g06750, Cc06_g08320, Cc08_g02580,
Cc07_g10030, Cc10_g15880, Cc04_g01150, Cc06_g11840, Cc01_g20890, Cc11_g15650, Cc02_g32430, Cc07_g14450, Cc05_g16240, Cc01_g00170, Cc05_g09680, Cc11_g14540, Cc06_g06570, Cc07_g05080, Cc11_g17510, Cc03_g00340, Cc01_g06400, Cc07_g04280, Cc07_g05280, Cc00_g32230, Cc08_g06050, Cc08_g11570, Cc06_g03960, Cc06_g23090, Cc03_g00050,
Cc11_g04570, Cc00_g21880, Cc01_g16960, Cc09_g04420, Cc11_g12330, Cc06_g03650, Cc04_g07630, Cc04_g15500, Cc10_g02700, Cc07_g00960, Cc07_g16790, Cc01_g19990, Cc10_g11660, Cc01_g20860, Cc03_g06580, Cc01_g14320, Cc00_g02180, Cc02_g35490, Cc11_g13920, Cc11_g15290, Cc06_g04040, Cc02_g26290, Cc07_g14100, Cc11_g08670, Cc06_g01920,
Cc04_g17270, Cc08_g16890, Cc04_g07350, Cc11_g14300, Cc06_g14670, Cc02_g27010, Cc00_g32640, Cc02_g38430, Cc00_g21780, Cc02_g37830, Cc04_g16150, Cc07_g03920, Cc05_g05060, Cc02_g31750, Cc02_g16180, Cc00_g18250, Cc02_g19560, Cc03_g01580, Cc05_g08390, Cc10_g05190, Cc07_g10160, Cc05_g10050, Cc03_g10720, Cc06_g12920, Cc04_g04760,
Cc04_g12600, Cc01_g19340, Cc04_g13740, Cc11_g03360, Cc02_g14960, Cc06_g18580, Cc09_g07220, Cc11_g08620, Cc09_g01190, Cc08_g05500, Cc00_g33770, Cc09_g08070, Cc08_g03230, Cc07_g07970, Cc07_g15380, Cc03_g03290, Cc00_g00600, Cc03_g11690, Cc11_g14970, Cc02_g00760, Cc11_g12610, Cc02_g29220, Cc03_g02450, Cc01_g02050, Cc02_g38030,
Cc09_g03090, Cc04_g07200, Cc11_g16140, Cc00_g00900, Cc08_g07780, Cc06_g07260, Cc08_g06420, Cc02_g10760, Cc00_g02330, Cc01_g09970, Cc02_g26590, Cc01_g21230, Cc07_g03350, Cc10_g11530, Cc03_g00150, Cc09_g09380, Cc00_g26160, Cc01_g01160, Cc10_g08100, Cc01_g09830, Cc07_g05790, Cc02_g26180, Cc06_g10260, Cc05_g08490, Cc01_g05860,
Cc03_g11680, Cc03_g12640, Cc10_g07120, Cc05_g10660, Cc05_g05930, Cc08_g10940, Cc01_g12950, Cc00_g10610, Cc00_g34290, Cc02_g12750, Cc07_g15090, Cc04_g02930, Cc03_g02830, Cc10_g02780, Cc08_g01380, Cc02_g05750, Cc06_g13650, Cc07_g03370, Cc02_g02800, Cc09_g06170, Cc11_g16910, Cc02_g22410, Cc01_g15390, Cc05_g16220, Cc07_g05900,
Cc00_g19350, Cc05_g09420, Cc03_g15550, Cc03_g11910, Cc09_g02370, Cc07_g16230, Cc07_g10300, Cc01_g17290, Cc11_g04770, Cc05_g12300, Cc01_g14700, Cc03_g01290, Cc06_g18590, Cc10_g08650, Cc01_g03860, Cc08_g13580, Cc02_g29450, Cc06_g22150, Cc02_g17860, Cc02_g24460, Cc09_g07700, Cc00_g31090, Cc10_g15920, Cc09_g04740, Cc02_g08930,
Cc03_g04250, Cc09_g03020, Cc03_g00250, Cc02_g35400, Cc01_g08840, Cc01_g05360, Cc09_g01100, Cc10_g15890, Cc02_g19030, Cc07_g05220, Cc04_g00040, Cc02_g14230, Cc07_g05250, Cc03_g04300, Cc07_g05760, Cc00_g27990, Cc08_g13130, Cc00_g15290, Cc05_g14450, Cc07_g19490, Cc05_g15130, Cc06_g06500, Cc08_g13310, Cc05_g06640, Cc07_g00820,
Cc01_g20750, Cc01_g16100, Cc04_g02050, Cc06_g11510, Cc06_g07690, Cc00_g03860, Cc02_g02960, Cc11_g11460, Cc08_g16420, Cc00_g00190, Cc06_g16980, Cc02_g27280, Cc10_g02120, Cc02_g37070, Cc00_g00260, Cc06_g10830, Cc04_g15430, Cc11_g05900, Cc00_g14890, Cc04_g15920, Cc02_g03380, Cc02_g09340, Cc01_g12640, Cc01_g10290, Cc02_g28350,
Cc02_g31480, Cc01_g10520, Cc06_g10060, Cc09_g07180, Cc06_g11870, Cc04_g09290, Cc01_g12850, Cc00_g05900, Cc02_g23820, Cc05_g14760, Cc08_g12820, Cc01_g13140, Cc01_g21660, Cc06_g06590, Cc02_g20660, Cc04_g02110, Cc02_g23060, Cc02_g18510, Cc02_g32660, Cc02_g07110, Cc02_g00540, Cc11_g13210, Cc06_g16450, Cc02_g04770, Cc02_g13650,
Cc02_g03100, Cc10_g00340, Cc05_g03350, Cc00_g23720, Cc06_g21300, Cc04_g03260, Cc06_g14820, Cc03_g14800, Cc02_g23150, Cc06_g00300, Cc06_g04740, Cc08_g16010, Cc00_g26750, Cc10_g14670, Cc11_g00320, Cc03_g09140, Cc07_g10500, Cc10_g03100, Cc10_g06090, Cc09_g03560, Cc05_g01980, Cc06_g02150, Cc02_g02160, Cc05_g14480, Cc11_g02710,
Cc00_g16610, Cc07_g20130, Cc07_g08220, Cc08_g12570, Cc01_g01940, Cc03_g13830, Cc07_g01300, Cc00_g29350, Cc07_g19030, Cc02_g38460, Cc05_g16430, Cc00_g15180, Cc05_g14380, Cc10_g05220, Cc08_g08610, Cc01_g02140, Cc06_g19730, Cc07_g18090, Cc02_g31720, Cc06_g17600, Cc07_g17170, Cc00_g10630, Cc10_g11490, Cc11_g04730, Cc02_g13370,
Cc08_g13970, Cc05_g12490, Cc08_g00840, Cc02_g00310, Cc02_g01250, Cc11_g12840, Cc02_g20070, Cc05_g13220, Cc11_g07290, Cc05_g04800, Cc01_g15710, Cc06_g22960, Cc03_g11110, Cc02_g10280, Cc07_g09590, Cc08_g02620, Cc05_g14920, Cc05_g10500, Cc01_g00920, Cc07_g20990, Cc02_g39560, Cc07_g14750, Cc08_g06490, Cc04_g07150, Cc10_g00470,
Cc10_g12420, Cc01_g14510, Cc09_g10580, Cc02_g33960, Cc00_g17040, Cc07_g15140, Cc02_g32350, Cc06_g19250, Cc07_g01000, Cc07_g07720, Cc02_g29610, Cc06_g15630, Cc05_g03600, Cc06_g00980, Cc05_g04050, Cc04_g07000, Cc07_g15770, Cc10_g05280, Cc02_g33120, Cc11_g07520, Cc04_g03790, Cc06_g10310, Cc09_g10270, Cc02_g09330, Cc00_g07630,
Cc11_g00690, Cc08_g07960, Cc06_g20600, Cc11_g11200, Cc02_g29200, Cc01_g10220, Cc07_g04330, Cc00_g09210, Cc00_g30940, Cc08_g10140, Cc01_g18840, Cc08_g07430, Cc00_g08750, Cc01_g19040, Cc06_g09700, Cc00_g28460, Cc07_g07030, Cc06_g09740, Cc06_g04110, Cc05_g14960, Cc11_g09580, Cc07_g04550, Cc00_g28420, Cc09_g00450, Cc05_g13350,
Cc03_g16220, Cc10_g06360, Cc04_g15930, Cc01_g11020, Cc00_g16450, Cc06_g03910, Cc11_g10250, Cc03_g13910, Cc01_g21210, Cc01_g14820, Cc02_g24640, Cc00_g10670, Cc05_g14970, Cc02_g35720, Cc05_g04470, Cc05_g15740, Cc10_g15970, Cc11_g02680, Cc00_g18780, Cc10_g01030, Cc06_g01800, Cc08_g10270, Cc08_g01930, Cc11_g10790, Cc08_g11770,
Cc03_g10010, Cc07_g01160, Cc05_g11930, Cc11_g03280, Cc02_g18290, Cc04_g15030, Cc11_g13390, Cc02_g38150, Cc06_g02760, Cc06_g06050, Cc11_g16990, Cc02_g23450, Cc06_g15830, Cc08_g13070, Cc08_g07770, Cc10_g13790, Cc08_g10850, Cc08_g04070, Cc00_g30650, Cc00_g31580, Cc07_g08690, Cc09_g03380, Cc04_g00950, Cc11_g12750, Cc08_g17160,
Cc04_g13560, Cc07_g20390, Cc08_g13600, Cc02_g13300, Cc06_g06770, Cc11_g09290, Cc03_g07090, Cc09_g02410, Cc10_g15520, Cc11_g14910, Cc02_g23540, Cc08_g11230, Cc02_g39920, Cc00_g00460, Cc06_g21740, Cc00_g14370, Cc06_g04100, Cc06_g16430, Cc02_g30030, Cc07_g17100, Cc02_g36680, Cc05_g15850, Cc01_g17790, Cc04_g07840, Cc07_g14260,
Cc03_g01400, Cc01_g06090, Cc04_g08940, Cc05_g08270, Cc01_g11010, Cc05_g00190, Cc06_g22660, Cc08_g13050, Cc00_g10470, Cc03_g00290, Cc03_g12570, Cc10_g02310, Cc11_g12100, Cc04_g01720, Cc06_g16930, Cc06_g15680, Cc00_g35870, Cc00_g19690, Cc07_g16590, Cc01_g02520, Cc02_g34890, Cc01_g17550, Cc02_g22690, Cc01_g18480, Cc04_g01280,
Cc00_g20000, Cc07_g06140, Cc07_g17130, Cc07_g07450, Cc01_g00160, Cc11_g13800, Cc06_g07070, Cc07_g12350, Cc00_g22340, Cc08_g16800, Cc02_g32500, Cc00_g29910, Cc08_g13260, Cc02_g06430, Cc09_g00430, Cc08_g13230, Cc05_g15530, Cc07_g12550, Cc07_g19250, Cc02_g05200, Cc01_g21880, Cc08_g02820, Cc11_g05860, Cc02_g08390, Cc09_g07540,
Cc04_g08460, Cc01_g11380, Cc06_g23730, Cc06_g03000, Cc07_g06320, Cc00_g18800, Cc05_g15510, Cc05_g05510, Cc11_g15040, Cc10_g02200, Cc07_g11820, Cc08_g10710, Cc02_g10700, Cc08_g15100, Cc01_g00050, Cc03_g13040, Cc02_g07000, Cc06_g23870, Cc06_g13200, Cc01_g01320, Cc07_g08940, Cc11_g14200, Cc01_g15790, Cc09_g10450, Cc05_g14670,
Cc11_g09170, Cc06_g21090, Cc04_g02760, Cc07_g12430, Cc01_g21510, Cc05_g08020, Cc10_g06310, Cc00_g27900, Cc10_g07340, Cc09_g09260, Cc09_g09830, Cc05_g12390, Cc04_g01630, Cc05_g13030, Cc00_g09390, Cc06_g03510, Cc01_g04740, Cc01_g00020, Cc06_g18540, Cc02_g33530, Cc11_g16100, Cc00_g12900, Cc01_g06940, Cc03_g08250, Cc03_g11300,
Cc05_g14440, Cc07_g09660, Cc07_g03320, Cc02_g05700, Cc03_g00220, Cc01_g16540, Cc02_g01830, Cc11_g02920, Cc02_g07130, Cc10_g07940, Cc09_g09650, Cc07_g11440, Cc01_g05390, Cc04_g00520, Cc00_g13790, Cc02_g13890, Cc02_g12560, Cc02_g04070, Cc08_g02790, Cc01_g09780, Cc02_g15470, Cc00_g11160, Cc01_g13290, Cc01_g05280, Cc06_g12230,
Cc09_g01400, Cc10_g01570, Cc06_g11830, Cc02_g34800, Cc03_g08010, Cc00_g05960, Cc06_g11790, Cc06_g11980, Cc04_g02570, Cc02_g36590, Cc03_g12710, Cc06_g09160, Cc00_g17580, Cc03_g00010, Cc04_g07570, Cc02_g38540, Cc01_g16430, Cc00_g34870, Cc01_g21500, Cc02_g10500, Cc03_g02750, Cc00_g28570, Cc11_g14790, Cc10_g00560, Cc06_g00800,
Cc09_g06500, Cc02_g18430, Cc10_g07360, Cc02_g32950, Cc05_g05320, Cc05_g13730, Cc11_g00310, Cc02_g30250, Cc11_g14340, Cc01_g01930, Cc02_g25290, Cc02_g27800, Cc05_g14620, Cc00_g12340, Cc11_g03740, Cc00_g29170, Cc10_g10800, Cc04_g08480, Cc00_g01980, Cc02_g35280, Cc09_g03400, Cc01_g16200, Cc00_g24760, Cc01_g00940, Cc08_g00930,
Cc02_g04870, Cc07_g09460, Cc01_g05980, Cc03_g00180, Cc04_g13930, Cc01_g19680, Cc05_g07200, Cc10_g02690, Cc02_g06440, Cc07_g00780, Cc06_g04700, Cc00_g02720, Cc11_g13520, Cc07_g12400, Cc00_g33570, Cc02_g39900, Cc10_g00510, Cc00_g06400, Cc04_g11910, Cc00_g05340, Cc02_g00800, Cc02_g20370, Cc08_g06850, Cc10_g09070, Cc06_g09970,
Cc00_g04570, Cc02_g31380, Cc02_g39770, Cc07_g05670, Cc06_g19330, Cc11_g08560, Cc04_g07070, Cc00_g22740, Cc10_g07700, Cc02_g16400, Cc06_g01240, Cc11_g02000, Cc00_g32460, Cc11_g13870, Cc09_g02890, Cc01_g02540, Cc07_g16980, Cc00_g01100, Cc06_g02790, Cc00_g26060, Cc06_g00670, Cc06_g02140, Cc01_g14800, Cc06_g08040, Cc05_g04490,
Cc10_g12880, Cc11_g07400, Cc09_g04340, Cc11_g10560, Cc08_g15040, Cc08_g03680, Cc10_g05270, Cc00_g08180, Cc02_g33110, Cc01_g11060, Cc10_g04110, Cc00_g03810, Cc09_g07550, Cc06_g11120, Cc05_g12150, Cc06_g07810, Cc06_g08390, Cc03_g11750, Cc00_g25020, Cc00_g19280, Cc01_g10160, Cc03_g11390, Cc02_g31010, Cc04_g12510, Cc03_g11500,
Cc10_g10380, Cc10_g02840, Cc03_g16310, Cc04_g12000, Cc01_g17150, Cc11_g04650, Cc10_g16190, Cc08_g11900, Cc10_g07100, Cc03_g14610, Cc10_g00670, Cc11_g06430, Cc06_g02670, Cc02_g07900, Cc02_g13510, Cc02_g30990, Cc04_g09980, Cc01_g11540, Cc03_g07680, Cc08_g00440, Cc10_g03830, Cc01_g04180, Cc06_g07040, Cc06_g04960, Cc04_g02410,
Cc03_g09450, Cc02_g38480, Cc06_g09080, Cc03_g01970, Cc00_g35090, Cc00_g13030, Cc00_g07160, Cc01_g16920, Cc02_g00260, Cc07_g08630, Cc06_g21470, Cc00_g33760, Cc06_g15310, Cc02_g16020, Cc07_g16240, Cc02_g10240, Cc02_g07040, Cc03_g03380, Cc07_g08520, Cc03_g08960, Cc03_g01650, Cc08_g06670, Cc08_g00690, Cc00_g14130, Cc02_g00840,
Cc05_g15630, Cc06_g07430, Cc11_g13270, Cc06_g17840, Cc00_g28880, Cc00_g34220, Cc06_g03420, Cc07_g04040, Cc03_g04220, Cc11_g16090, Cc09_g03840, Cc02_g21860, Cc07_g00050, Cc05_g05710, Cc00_g21950, Cc01_g10780, Cc01_g06920, Cc09_g06050, Cc02_g15810, Cc06_g16950, Cc11_g01900, Cc11_g11890, Cc06_g04270, Cc00_g17960, Cc07_g16050,
Cc06_g11850, Cc05_g12480, Cc07_g18180, Cc02_g25590, Cc07_g11570, Cc04_g11050, Cc10_g06610, Cc08_g12640, Cc01_g03810, Cc00_g29190, Cc07_g20560, Cc04_g10180, Cc06_g12100, Cc10_g01170, Cc02_g21970, Cc05_g03370, Cc02_g13620, Cc02_g13720, Cc00_g08700, Cc06_g19490, Cc00_g24220, Cc07_g17110, Cc02_g39520, Cc10_g10300, Cc05_g08380,
Cc10_g04560, Cc05_g00640, Cc06_g22860, Cc10_g15840, Cc11_g13690, Cc02_g15110, Cc02_g05530, Cc09_g02290, Cc07_g04180, Cc09_g03390, Cc06_g11770, Cc06_g11910, Cc02_g19990, Cc00_g14690, Cc01_g02870, Cc04_g16020, Cc02_g12820, Cc07_g16220, Cc00_g21050, Cc08_g09030, Cc01_g01310, Cc04_g10300, Cc02_g16150, Cc00_g02010, Cc02_g28460,
Cc06_g01670, Cc11_g02100, Cc01_g13880, Cc02_g07970, Cc00_g14660, Cc07_g20300, Cc10_g03850, Cc01_g19380, Cc01_g12590, Cc09_g08060, Cc00_g24800, Cc00_g18480, Cc11_g04450, Cc03_g10870, Cc01_g02120, Cc06_g02940, Cc08_g05450, Cc02_g16370, Cc03_g14410, Cc08_g01730, Cc02_g02690, Cc00_g34160, Cc06_g18530, Cc00_g28400, Cc05_g14800,
Cc11_g16260, Cc07_g16820, Cc10_g15410, Cc02_g31330, Cc01_g20020, Cc10_g08710, Cc01_g14420, Cc00_g13300, Cc02_g13040, Cc11_g04020, Cc00_g23640, Cc11_g11600, Cc01_g03210, Cc08_g00920, Cc01_g08790, Cc07_g04400, Cc06_g11160, Cc06_g12310, Cc02_g00580, Cc11_g02940, Cc07_g19820, Cc06_g08820, Cc07_g17070, Cc02_g05540, Cc01_g19130,
Cc00_g24270, Cc00_g28270, Cc06_g12580, Cc06_g14970, Cc02_g18360, Cc01_g12570, Cc05_g09130, Cc06_g02520, Cc10_g08400, Cc02_g36820, Cc05_g14500, Cc10_g12130, Cc10_g02630, Cc08_g16200, Cc03_g10120, Cc10_g02710, Cc03_g00320, Cc01_g20120, Cc05_g15580, Cc02_g26890, Cc05_g12380, Cc10_g04270, Cc09_g10090, Cc05_g15950, Cc07_g07510,
Cc01_g21590, Cc04_g06480, Cc11_g15630, Cc04_g09790, Cc06_g05330, Cc10_g14170
